Protein homeostasis > ubiquitin-proteasome system > N-degron pathways
Sorghum bicolor, MapMan bin assignment (PLAZA 5.0)

Identifier: 19.2.1
Parent bin: Protein homeostasis > ubiquitin-proteasome system
Child terms with annotated genes: Protein homeostasis > ubiquitin-proteasome system > N-degron pathways > Ac/N-degron pathway (3); Protein homeostasis > ubiquitin-proteasome system > N-degron pathways > Arg/N-degron pathway (17); Protein homeostasis > ubiquitin-proteasome system > N-degron pathways > Pro/N-degron pathway (11)

Protein homeostasis > ubiquitin-proteasome system > N-degron pathways > Ac/N-degron pathway (3):
LOC110431699, LOC8067695, LOC8077294

Protein homeostasis > ubiquitin-proteasome system > N-degron pathways > Arg/N-degron pathway (17):
- LOC8073304 (E3 ubiquitin-protein ligase PRT6)
- LOC8067043 (plant cysteine oxidase 4)
- LOC8072511 (arginyl-tRNA--protein transferase 2)
- LOC8084369 (plant cysteine oxidase 2)
- LOC8155690 (arginyl-tRNA--protein transferase 2)
- LOC110432411 (plant cysteine oxidase 5-like)
- LOC110433909 (plant cysteine oxidase 5)
- LOC8084473 (plant cysteine oxidase 2)
- Sobic.002G189350
- LOC8066562 (plant cysteine oxidase 2)
- LOC8056780 (plant cysteine oxidase 2)
- LOC8070291 (plant cysteine oxidase 3)
- LOC8083461 (protein N-terminal asparagine amidohydrolase)
- LOC8076839 (protein N-terminal glutamine amidohydrolase)
- LOC8072488 (E3 ubiquitin-protein ligase PRT1)
- LOC8056774 (plant cysteine oxidase 2)
- LOC8083265 (plant cysteine oxidase 1)

Protein homeostasis > ubiquitin-proteasome system > N-degron pathways > Pro/N-degron pathway (11):
LOC8068342 LOC8064271 LOC8085238 LOC8056530 LOC8073312 LOC8073176 LOC110436952 LOC8085479 LOC8059292 LOC8080918 LOC8059263
